2736605.3 (emmamglass/ProbioticsAndWomensHealth): D-Glutamine and D-glutamate metabolism
Organism: Microbacterium tenebrionis
4 reactions and 5 genes.
The model file names no subsystems; reactions are grouped by the subsystem or pathway that their identifiers have in BiGG, VMH, KEGG or MetaCyc, so a group may be only a fragment of its pathway.
Identifiers like ndk:I601_2734 are KEGG genes, often of other species, which seem to stand in for this genome's matching genes.

1. UDP-N-acetylmuramate:L-alanine ligase (ADP-forming), EC 6.3.2.8
   ATP + L-Alanine + UDP-MurNAc → UDP-N-acetylmuramoyl-L-alanine + ADP + Phosphate + H+  (cytosol)
   Genes: ndk:I601_2734 or mfol:DXT68_10510

2. UDP-N-acetylmuramoyl-L-alanine:D-glutamate ligase(ADP-forming), EC 6.3.2.9
   UDP-N-acetylmuramoyl-L-alanine + ATP + D-Glutamate → UDP-N-acetylmuramoyl-L-alanyl-D-glutamate + ADP + Phosphate + H+  (cytosol)
   Genes: mip:AXH82_16810

3. D-Glutamine amidohydrolase, EC 3.5.1.2, 3.5.1.35, 3.5.1.38
   D-Glutamine + H2O → D-Glutamate + NH3  (cytosol)
   Genes: oek:FFI11_009940

4. Glutamate Racemase, EC 5.1.1.3
   L-Glutamate ⇌ D-Glutamate  (cytosol)
   Genes: mim:AKG07_06795